# Streptococcus dysgalactiae subsp. equisimilis MGCS35987

Carbohydrate-active enzymes of this genome, by CAZy family (locus or protein name [GenBank protein]).
Taxonomy ID: 119602
Lineage: cellular organisms; Bacteria; Bacillati; Bacillota; Bacilli; Lactobacillales; Streptococcaceae; Streptococcus; Streptococcus dysgalactiae group; Streptococcus dysgalactiae
Glycoside Hydrolases (GH) in 31 proteins; GlycosylTransferases (GT) in 16 proteins; Polysaccharide Lyases (PL) in 2 proteins; Carbohydrate Esterases (CE) in 2 proteins; Carbohydrate-Binding Modules (CBM) in 8 proteins

GH1 (3): ABVA13_03155 [XHV95710.1]; ABVA13_06630 [XHV94453.1]; ABVA13_07990 [XHV94713.1]
GH2 (1): ABVA13_07060 (UidA) [XHV94533.1]
GH3 (1): ABVA13_07025 [XHV94526.1]
GH13 (5): ABVA13_01310 (DexB) [XHV95381.1]; ABVA13_09150 [XHV94921.1]; ABVA13_02975 [XHV95677.1]; ABVA13_01830 [XHV95470.1]; ABVA13_10100 (TreC) [XHV95094.1]
GH23 (1): ABVA13_04975 [XHV96053.1]
GH25 (1): ABVA13_03325 [XHV95744.1]
GH32 (1): ABVA13_09015 [XHV94894.1]
GH35 (1): ABVA13_03625 [XHV95798.1]
GH38 (1): ABVA13_08010 [XHV94717.1]
GH73 (3): ABVA13_04290 [XHV95925.1]; ABVA13_04295 [XHV95926.1]; ABVA13_08810 [XHV94857.1]
GH77 (1): ABVA13_06490 (MalQ) [XHV94427.1]
GH84 (1): ABVA13_07995 [XHV94714.1]
GH88 (1): ABVA13_03475 [XHV95771.1]
GH92 (1): ABVA13_07980 [XHV94711.1]
GH125 (1): ABVA13_08005 [XHV94716.1]
GHnc (4): ABVA13_10495 [XHV95166.1]; ABVA13_01575 [XHV95431.1]; ABVA13_05070 [XHV96070.1]; ABVA13_08975 [XHV94886.1]
GT2 (4): ABVA13_02945 [XHV95672.1]; ABVA13_03990 [XHV95865.1]; ABVA13_04005 [XHV95868.1]; ABVA13_04015 [XHV95870.1]
GT4 (4): ABVA13_04030 [XHV95873.1]; ABVA13_02980 [XHV95678.1]; ABVA13_02985 [XHV95679.1]; ABVA13_03985 (Cps2T) [XHV95864.1]
GT5 (1): ABVA13_03830 (GlgA) [XHV95836.1]
GT28 (1): ABVA13_07575 [XHV94636.1]
GT35 (1): ABVA13_06485 (GlgP) [XHV94426.1]
GT51 (3): ABVA13_09950 (Pbp2A) [XHV95067.1]; ABVA13_00765 (Pbp1B) [XHV95282.1]; ABVA13_08290 (Pbp1A) [XHV94758.1]
GT119 (2): ABVA13_03710 [XHV95813.1]; ABVA13_03360 [XHV95751.1]
PL12 (1): ABVA13_03455 [XHV95767.1]
CE4 (1): ABVA13_07130 [XHV94547.1]
CE9 (1): ABVA13_08460 (NagA) [XHV94791.1]
CBM34+GH13 (1): ABVA13_06540 [XHV94437.1]
CBM41+CBM41+CBM48+GH13 (1): ABVA13_01315 [XHV95382.1]
CBM41+CBM48+GH13 (1): ABVA13_03810 (PulA) [XHV96160.1]
CBM48+GH13 (1): ABVA13_03815 (GlgB) [XHV95833.1]
CBM50 (1): ABVA13_02715 [XHV95635.1]
CBM70+PL8 (1): ABVA13_03505 [XHV95777.1]